# Ubiquinone and other terpenoid-quinone biosynthesis - Rathayibacter sp. VKM Ac-2759
KEGG pathway rath00130
Organism: Rathayibacter sp. VKM Ac-2759 (Prokaryotes > Bacteria > Actinomycetota > Rathayibacter)
The steps and any description are KEGG's general ones. This genome's genes are matched to them by orthology.
Only part of this genome's gene assignments is listed here.
Class: Metabolism > Metabolism of cofactors and vitamins

[Menaquinone biosynthesis, chorismate (+ polyprenyl-PP) => menaquinol (module M00116, partly present)]
1. Chorismate <=> Isochorismate (R01717, EC 5.4.4.2). Catalysed by menaquinone-specific isochorismate synthase: GSU68_04060.
2. Isochorismate => 2-Succinyl-5-enolpyruvyl-6-hydroxy-3-cyclohexene-1-carboxylate. Isochorismate + 2-Oxoglutarate <=> 2-Succinyl-5-enolpyruvyl-6-hydroxy-3-cyclohexene-1-carboxylate + CO2 (R08165, EC 2.2.1.9). Catalysed by 2-succinyl-5-enolpyruvyl-6-hydroxy-3-cyclohexene-1-carboxylate synthase: menD (GSU68_04055).
3. 2-Succinyl-5-enolpyruvyl-6-hydroxy-3-cyclohexene-1-carboxylate => (1R,6R)-6-Hydroxy-2-succinylcyclohexa-2,4-diene-1-carboxylate. Reaction R08166.
4. (1R,6R)-6-Hydroxy-2-succinylcyclohexa-2,4-diene-1-carboxylate => 2-Succinylbenzoate. Reaction R04031.
5. 2-Succinylbenzoate => 2-Succinylbenzoyl-CoA. ATP + 2-Succinylbenzoate + CoA <=> AMP + Diphosphate + 2-Succinylbenzoyl-CoA (R04030, EC 6.2.1.26). Catalysed by o-succinylbenzoate---CoA ligase: GSU68_04035.
6. 2-Succinylbenzoyl-CoA <=> 1,4-Dihydroxy-2-naphthoyl-CoA. 2-Succinylbenzoyl-CoA <=> 1,4-Dihydroxy-2-naphthoyl-CoA + H2O (R07263, EC 4.1.3.36). Catalysed by naphthoate synthase: GSU68_04030.
7. 1,4-Dihydroxy-2-naphthoyl-CoA => 1,4-Dihydroxy-2-naphthoate. Reaction R07262.
8. 1,4-Dihydroxy-2-naphthoate + all-trans-Polyprenyl diphosphate => Demethylmenaquinol. Reaction R10757.
9. Demethylmenaquinol => Menaquinol. Demethylmenaquinol + S-Adenosyl-L-methionine <=> Menaquinol + S-Adenosyl-L-homocysteine (R09736, EC 2.1.1.163). Catalysed by demethylmenaquinone methyltransferase / 2-methoxy-6-polyprenyl-1,4-benzoquinol methylase: ubiE (GSU68_04065).

[Further reactions]
- 2-Methoxy-6-all-trans-polyprenyl-1,4-benzoquinol => 5-Methoxy-2-methyl-3-(all-trans-polyprenyl)benzene-1,4-diol. S-Adenosyl-L-methionine + 2-Methoxy-6-all-trans-polyprenyl-1,4-benzoquinol <=> S-Adenosyl-L-homocysteine + 5-Methoxy-2-methyl-3-(all-trans-polyprenyl)benzene-1,4-diol (R09737, EC 2.1.1.201). Catalysed by demethylmenaquinone methyltransferase / 2-methoxy-6-polyprenyl-1,4-benzoquinol methylase: ubiE.
- 2-Polyprenyl-6-methoxy-1,4-benzoquinone + S-Adenosyl-L-methionine <=> 2-Polyprenyl-3-methyl-6-methoxy-1,4-benzoquinone + S-Adenosyl-L-homocysteine (R08774). Catalysed by demethylmenaquinone methyltransferase / 2-methoxy-6-polyprenyl-1,4-benzoquinol methylase: ubiE.
